Protein homeostasis > ubiquitin-proteasome system > ubiquitin-fold protein conjugation > Cullin-based ubiquitylation complexes > CUL4-DDB1 E3 ubiquitin ligase complexes > substrate adaptor activities > substrate adaptor (OZS3)
Glycine max, MapMan bin assignment (PLAZA 5.0)

Identifier: 19.2.2.8.3.4.1
Parent bin: Protein homeostasis > ubiquitin-proteasome system > ubiquitin-fold protein conjugation > Cullin-based ubiquitylation complexes > CUL4-DDB1 E3 ubiquitin ligase complexes > substrate adaptor activities

Genes assigned to this bin (1):
- LOC100815380 (WD repeat-containing protein 70)
